Organism: Magnolia biondii
Source: MapMan bin assignment (PLAZA 5.0)

Type-I (10):
MBI01_g29011_MAGBIO, MBI02_g30892_MAGBIO, MBI05_g22914_MAGBIO, MBI05_g45250_MAGBIO, MBI11_g32997_MAGBIO, MBI13_g21696_MAGBIO, MBI13_g43841_MAGBIO, MBI19_g01912_MAGBIO, MBI19_g32616_MAGBIO, MBI19_g37619_MAGBIO

Type-II (2):
MBI06_g03972_MAGBIO, MBI03_g34781_MAGBIO

Type-IV (1):
MBI16_g13155_MAGBIO

MapMan bin: Multi-process regulation > phosphatidylinositol and inositol phosphate system > degradation > 5-phosphatase activities
Identifier: 27.5.2.4
Parent bin: Multi-process regulation > phosphatidylinositol and inositol phosphate system > degradation
Child terms with annotated genes: Multi-process regulation > phosphatidylinositol and inositol phosphate system > degradation > 5-phosphatase activities > type-I inositol-polyphosphate 5-phosphatase (10); Multi-process regulation > phosphatidylinositol and inositol phosphate system > degradation > 5-phosphatase activities > type-II inositol-polyphosphate 5-phosphatase (2); Multi-process regulation > phosphatidylinositol and inositol phosphate system > degradation > 5-phosphatase activities > type-IV inositol-polyphosphate 5-phosphatase (1)
